Phenylalanine metabolism - Shewanella psychrotolerans
KEGG pathway spsj00360
Organism: Shewanella psychrotolerans (Prokaryotes > Bacteria > other Gammaproteobacteria > Shewanella)
The steps and any description are KEGG's general ones. This genome's genes are matched to them by orthology.
Only part of this genome's gene assignments is listed here.
Class: Metabolism > Amino acid metabolism

## Reactions
- 5-Carboxy-2-pentenoyl-CoA => (3S)-3-Hydroxyadipyl-CoA. 5-Carboxy-2-pentenoyl-CoA + H2O <=> (3S)-3-Hydroxyadipyl-CoA (R06942, EC 4.2.1.17). Catalysed by enoyl-CoA hydratase: K0I62_01350, K0I62_02760.
- Phenylpyruvate <=> L-Phenylalanine. L-Phenylalanine + 2-Oxoglutarate <=> Phenylpyruvate + L-Glutamate (R00694, EC 2.6.1.1, 2.6.1.57, 2.6.1.9). Catalysed by aspartate aminotransferase: K0I62_09910; histidinol-phosphate aminotransferase: hisC (K0I62_11435); aromatic-amino-acid transaminase: K0I62_09280.
- Phenylpyruvate => 2-Hydroxyphenylacetate. Phenylpyruvate + Oxygen <=> 2-Hydroxyphenylacetate + CO2 (R01372, EC 1.13.11.27). Catalysed by 4-hydroxyphenylpyruvate dioxygenase: hppD (K0I62_11215).
- 2-Phenylacetamide => Phenylacetic acid. 2-Phenylacetamide + H2O <=> Phenylacetic acid + Ammonia (R02540, EC 3.5.1.4). Catalysed by amidase: K0I62_02240.
- L-Phenylalanine => 2-Phenylacetamide. L-Phenylalanine + Oxygen <=> 2-Phenylacetamide + CO2 (R00698, EC 1.11.1.21). Catalysed by catalase-peroxidase: katG (K0I62_12250).
- L-Phenylalanine => L-Tyrosine. Tetrahydrobiopterin + L-Phenylalanine + Oxygen <=> Dihydrobiopterin + L-Tyrosine + H2O (R01795, EC 1.14.16.1). Catalysed by phenylalanine-4-hydroxylase: phhA (K0I62_12615).
